Cysteine and methionine metabolism - Planococcus glaciei
KEGG pathway pgq00270
Organism: Planococcus glaciei (Prokaryotes > Bacteria > Bacilli > Planococcus)
Projected from a reference pathway through KEGG orthologs, so not all of it need apply to this organism.
Class: Metabolism > Amino acid metabolism

[Methionine salvage pathway (module M00034, partly present)]
1) L-Methionine => S-Adenosyl-L-methionine. Orthophosphate + Diphosphate + S-Adenosyl-L-methionine <=> ATP + L-Methionine + H2O (R00177, EC 2.5.1.6). Catalysed by S-adenosylmethionine synthetase: FK545_14370.
2) S-Adenosyl-L-methionine => S-Adenosylmethioninamine. S-Adenosyl-L-methionine + H+ <=> S-Adenosylmethioninamine + CO2 (R00178, EC 4.1.1.50). Catalysed by S-adenosylmethionine decarboxylase: FK545_15005.
3) S-Adenosylmethioninamine => 5'-Methylthioadenosine. Reaction R01920. No gene is listed for this step.
4) 5'-Methylthioadenosine => 5-Methylthio-D-ribose. 5'-Methylthioadenosine + H2O <=> Adenine + 5-Methylthio-D-ribose (R01401, EC 3.2.2.9). Catalysed by adenosylhomocysteine nucleosidase: FK545_12195.
5) 5-Methylthio-D-ribose => S-Methyl-5-thio-D-ribose 1-phosphate. Reaction R04143. No gene is listed for this step.
6) S-Methyl-5-thio-D-ribose 1-phosphate => S-Methyl-5-thio-D-ribulose 1-phosphate. Reaction R04420. No gene is listed for this step.
7) S-Methyl-5-thio-D-ribulose 1-phosphate => 2,3-Diketo-5-methylthiopentyl-1-phosphate. S-Methyl-5-thio-D-ribulose 1-phosphate <=> 2,3-Diketo-5-methylthiopentyl-1-phosphate + H2O (R07392, EC 4.2.1.109). Catalysed by methylthioribulose-1-phosphate dehydratase: FK545_06715.
8) 2,3-Diketo-5-methylthiopentyl-1-phosphate <=> 2-Hydroxy-3-keto-5-methylthiopentenyl-1-phosphate (R07393, EC 5.3.2.5). Catalysed by 2,3-diketo-5-methylthiopentyl-1-phosphate enolase: mtnW (FK545_06705).
9) 2-Hydroxy-3-keto-5-methylthiopentenyl-1-phosphate => 1,2-Dihydroxy-5-(methylthio)pent-1-en-3-one. 2-Hydroxy-3-keto-5-methylthiopentenyl-1-phosphate + H2O <=> 1,2-Dihydroxy-5-(methylthio)pent-1-en-3-one + Orthophosphate (R07394, EC 3.1.3.87). Catalysed by 2-hydroxy-3-keto-5-methylthiopentenyl-1-phosphate phosphatase: FK545_06710.
10) 1,2-Dihydroxy-5-(methylthio)pent-1-en-3-one => 4-Methylthio-2-oxobutanoic acid. 1,2-Dihydroxy-5-(methylthio)pent-1-en-3-one + Oxygen <=> 4-Methylthio-2-oxobutanoic acid + Formate (R07364, EC 1.13.11.54). Catalysed by 1,2-dihydroxy-3-keto-5-methylthiopentene dioxygenase: FK545_06720.
11) 4-Methylthio-2-oxobutanoic acid => L-Methionine. Reaction R07396 or R12507. No gene is listed for this step.

[Cysteine biosynthesis, methionine => cysteine (module M00609, partly present)]
1) L-Methionine => S-Adenosyl-L-methionine. Reaction R00177 (FK545_14370), as in step 1 of module M00034.
2) S-Adenosyl-L-methionine => S-Adenosyl-L-homocysteine. Reaction R10404. No gene is listed for this step.
3) S-Adenosyl-L-homocysteine => S-Ribosyl-L-homocysteine. S-Adenosyl-L-homocysteine + H2O <=> S-Ribosyl-L-homocysteine + Adenine (R00194, EC 3.2.2.9). Catalysed by adenosylhomocysteine nucleosidase: FK545_12195.
4) S-Ribosyl-L-homocysteine => L-Homocysteine. S-Ribosyl-L-homocysteine <=> (S)-4,5-Dihydroxypentane-2,3-dione + L-Homocysteine (R01291, EC 4.4.1.21). Catalysed by S-ribosylhomocysteine lyase: FK545_03600.
5) L-Homocysteine => L-Cystathionine. O-Acetyl-L-serine + L-Homocysteine <=> L-Cystathionine + Acetate (R10305, EC 2.5.1.134). Catalysed by cystathionine beta-synthase (O-acetyl-L-serine): FK545_03595.
6) L-Cystathionine <=> L-Cysteine. Reaction R01001. No gene is listed for this step.

[Further reactions]
  L-Homoserine <=> O-Succinyl-L-homoserine. Succinyl-CoA + L-Homoserine <=> CoA + O-Succinyl-L-homoserine (R01777, EC 2.3.1.46). Catalysed by homoserine O-acetyltransferase/O-succinyltransferase: FK545_03985.
  L-Cystathionine => L-Homocysteine. L-Cystathionine + H2O <=> L-Homocysteine + Ammonia + Pyruvate (R01286, EC 4.4.1.13). Catalysed by cysteine-S-conjugate beta-lyase: metC (FK545_01750); cysteine-S-conjugate beta-lyase: FK545_02500, FK545_06115.
  O-Acetyl-L-serine + Hydrogen sulfide => L-Cysteine. O-Acetyl-L-serine + Hydrogen sulfide <=> L-Cysteine + Acetate (R00897, EC 2.5.1.47). Catalysed by cysteine synthase: cysK (FK545_07670).
  1,2-Dihydroxy-5-(methylthio)pent-1-en-3-one => 3-(Methylthio)propanoate. 1,2-Dihydroxy-5-(methylthio)pent-1-en-3-one + Oxygen <=> 3-(Methylthio)propanoate + Formate + CO (R07363, EC 1.13.11.53). Catalysed by 1,2-dihydroxy-3-keto-5-methylthiopentene dioxygenase: FK545_06720.
  L-Homocysteine => L-Methionine. S-Methyl-L-methionine + L-Homocysteine <=> 2 L-Methionine (R11063, EC 2.1.1.10). Catalysed by homocysteine S-methyltransferase: mmuM (FK545_07065).
  L-Homoserine => O-Acetyl-L-homoserine. Acetyl-CoA + L-Homoserine <=> CoA + O-Acetyl-L-homoserine (R01776, EC 2.3.1.31). Catalysed by homoserine O-acetyltransferase/O-succinyltransferase: FK545_03985.
  2-Oxobutanoate <=> (S)-2-Aminobutanoate. (S)-2-Aminobutanoate + 2-Oxoglutarate <=> 2-Oxobutanoate + L-Glutamate (R10991, EC 2.6.1.42). Catalysed by branched-chain amino acid aminotransferase: ilvE (FK545_07930).
  L-Cysteine <=> Pyruvate. L-Cysteine + H2O <=> Hydrogen sulfide + Pyruvate + Ammonia (R00782, EC 4.4.1.13). Catalysed by cysteine-S-conjugate beta-lyase: metC; cysteine-S-conjugate beta-lyase: FK545_02500, FK545_06115.
  Mercaptopyruvate => Pyruvate. Mercaptopyruvate + Thioredoxin <=> Hydrogen sulfide + Pyruvate + Thioredoxin disulfide (R03105, EC 2.8.1.2). Catalysed by thiosulfate/3-mercaptopyruvate sulfurtransferase: FK545_11600.
  L-Cysteine <=> D-Cysteine (R00903, EC 5.1.1.10). Catalysed by amino-acid racemase: FK545_04235.
  L-Cystine => Thiocysteine. L-Cystine + H2O <=> Pyruvate + Ammonia + Thiocysteine (R02408, EC 4.4.1.13). Catalysed by cysteine-S-conjugate beta-lyase: metC; cysteine-S-conjugate beta-lyase: FK545_02500, FK545_06115.
  3-Phosphonooxypyruvate <=> 3-Phospho-D-glycerate. 3-Phospho-D-glycerate + NAD+ <=> 3-Phosphonooxypyruvate + NADH + H+ (R01513, EC 1.1.1.95). Catalysed by D-3-phosphoglycerate dehydrogenase / 2-oxoglutarate reductase: FK545_04385.
  O-Phospho-L-serine => L-Cysteine. O-Phospho-L-serine + Hydrogen sulfide <=> L-Cysteine + Orthophosphate (R07274, EC 2.5.1.47). Catalysed by cysteine synthase: cysK.
  L-Methionine S-oxide => L-Methionine. L-Methionine + Thioredoxin disulfide + H2O <=> L-Methionine S-oxide + Thioredoxin (R02025, EC 1.8.4.14). Catalysed by L-methionine (R)-S-oxide reductase: FK545_14640.
  (2R)-3-Sulfolactate <=> 3-Sulfopyruvate. (2R)-3-Sulfolactate + NAD+ <=> 3-Sulfopyruvate + NADH + H+ (R07136, EC 1.1.1.37). Catalysed by malate dehydrogenase: mdh (FK545_14950).
